Pathway: alpha-Linolenic acid metabolism - Beutenbergia cavernae
KEGG pathway bcv00592
Organism: Beutenbergia cavernae (Prokaryotes > Bacteria > Actinomycetota > Beutenbergia)
Derived from the reference map by orthology, which does not show that the pathway is active here.
Class: Metabolism > Lipid metabolism

Reactions:
  OPC8-CoA => trans-2-Enoyl-OPC8-CoA. OPC8-CoA + FAD <=> trans-2-Enoyl-OPC8-CoA + FADH2 (R07888, EC 1.3.3.6). Catalysed by acyl-CoA oxidase: Bcav_3568.
  3-Oxo-OPC8-CoA => OPC6-CoA. OPC6-CoA + Acetyl-CoA <=> CoA + 3-Oxo-OPC8-CoA (R07891, EC 2.3.1.16). Catalysed by acetyl-CoA acyltransferase: Bcav_1961.
  OPC6-CoA => trans-2-Enoyl-OPC6-CoA. OPC6-CoA + FAD <=> trans-2-Enoyl-OPC6-CoA + FADH2 (R07892, EC 1.3.3.6). Catalysed by acyl-CoA oxidase: Bcav_3568.
  3-Oxo-OPC6-CoA => OPC4-CoA. OPC4-CoA + Acetyl-CoA <=> CoA + 3-Oxo-OPC6-CoA (R07895, EC 2.3.1.16). Catalysed by acetyl-CoA acyltransferase: Bcav_1961.
  OPC4-CoA => trans-2-Enoyl-OPC4-CoA. OPC4-CoA + FAD <=> trans-2-Enoyl-OPC4-CoA + FADH2 (R07896, EC 1.3.3.6). Catalysed by acyl-CoA oxidase: Bcav_3568.
  3-Oxo-OPC4-CoA => (+)-7-Isojasmonic acid CoA. (+)-7-Isojasmonic acid CoA + Acetyl-CoA <=> CoA + 3-Oxo-OPC4-CoA (R07899, EC 2.3.1.16). Catalysed by acetyl-CoA acyltransferase: Bcav_1961.

Compounds on the reference map, across all species:
Phosphatidylcholine; (9S,13S,15Z)-12-Oxophyto-10,15-dienoate; (9Z,15Z)-(13S)-12,13-Epoxyoctadeca-9,11,15-trienoic acid; (9S,13S,15Z)-12-Oxo-10,11-dihydrophyto-15-enoate; 13(S)-HPOT; (9Z,12Z,15Z)-Octadecatrienoic acid; (-)-Jasmonic acid; 3-Hexenol; Methyl jasmonate; Stearidonic acid; Traumatic acid; Traumatin; 3-Hexenal; 12-Oxo-9(Z)-dodecenoic acid; 13(S)-HOT; (+)-7-Isojasmonic acid; (+)-7-Isomethyljasmonate; Etherolenic acid; Colnelenic acid; 9(S)-HPOT; 9-Oxononanoic acid; 3,6-Nonadienal; 9,10-EOT; 10-OPDA; 9(S)-HOT; OPC8-CoA; trans-2-Enoyl-OPC8-CoA; 3-Oxo-OPC8-CoA; OPC6-CoA; trans-2-Enoyl-OPC6-CoA; 3-Oxo-OPC6-CoA; OPC4-CoA; trans-2-Enoyl-OPC4-CoA; 3-Oxo-OPC4-CoA; (+)-7-Isojasmonic acid CoA; 2(R)-HPOT; 2(R)-HOT; Heptadecatrienal; Norlinolenic acid; Volicitin; 17-Hydroxylinolenic acid; (3Z)-Hex-3-en-1-yl acetate; 9-Hydroxy-12-oxo-10(E),15(Z)-octadecadienoic acid; 9-Hydroxy-12-oxo-15(Z)-octadecenoic acid
